Organism: Miscanthus sinensis
Source: MapMan bin assignment (PLAZA 5.0)

Genes assigned to this bin (6):
MisinT464800 Misin03G245100 Misin07G547100 Misin04G251600 Misin08G333500 Misin04G113300

MapMan bin: Protein homeostasis > autophagy > phagophore expansion > ATG8-binding cargo receptor activities > cargo receptor protein (ATI1/2)
Identifier: 19.3.3.1.1
Parent bin: Protein homeostasis > autophagy > phagophore expansion > ATG8-binding cargo receptor activities
